Hsp70Ab
Organism: Drosophila melanogaster
Protein name: Heat shock 70 kDa protein Ab

Receptors in cell-cell communication lists:
- Tl (Protein toll): listed by FlyPhoneDB2; other; moderate rank; prediction